A KEGG organism pathway
Organism: Ensifer sp. PDNC004 (Prokaryotes > Bacteria > Alphaproteobacteria > Ensifer)
The steps and any description are KEGG's general ones. This genome's genes are matched to them by orthology.

Genes:
* JVX98_07160: 16S ribosomal RNA [K01977]
* JVX98_22180: 16S ribosomal RNA [K01977]
* JVX98_24245: 16S ribosomal RNA [K01977]
* JVX98_26210: 16S ribosomal RNA [K01977]
* JVX98_30115: 16S ribosomal RNA [K01977]
* JVX98_07175: 23S ribosomal RNA [K01980]
* JVX98_22165: 23S ribosomal RNA [K01980]
* JVX98_24260: 23S ribosomal RNA [K01980]
* JVX98_26225: 23S ribosomal RNA [K01980]
* JVX98_30130: 23S ribosomal RNA [K01980]
* rrf (JVX98_07180): 5S ribosomal RNA [K01985]
* rrf (JVX98_22160): 5S ribosomal RNA [K01985]
* rrf (JVX98_24265): 5S ribosomal RNA [K01985]
* rrf (JVX98_26230): 5S ribosomal RNA [K01985]
* rrf (JVX98_30135): 5S ribosomal RNA [K01985]
* rpsA (JVX98_21390): 30S ribosomal protein S1 [K02945]
* rpsB (JVX98_14285): 30S ribosomal protein S2 [K02967]
* rpsC (JVX98_15055): 30S ribosomal protein S3 [K02982]
* rpsD (JVX98_12060): 30S ribosomal protein S4 [K02986]
* rpsE (JVX98_15000): 30S ribosomal protein S5 [K02988]
* rpsF (JVX98_16275): 30S ribosomal protein S6 [K02990]
* rpsG (JVX98_15105): 30S ribosomal protein S7 [K02992]
* rpsH (JVX98_15015): 30S ribosomal protein S8 [K02994]
* rpsI (JVX98_15705): 30S ribosomal protein S9 [K02996]
* rpsJ (JVX98_15090): 30S ribosomal protein S10 [K02946]
* rpsK (JVX98_14970): 30S ribosomal protein S11 [K02948]
* JVX98_15110: 30S ribosomal protein S12 [K02950]
* rpsM (JVX98_14975): 30S ribosomal protein S13 [K02952]
* rpsN (JVX98_15020): 30S ribosomal protein S14 [K02954]
* rpsO (JVX98_21490): 30S ribosomal protein S15 [K02956]
* rpsP (JVX98_23190): 30S ribosomal protein S16 [K02959]
* rpsQ (JVX98_15040): 30S ribosomal protein S17 [K02961]
* JVX98_16280: 30S ribosomal protein S18 [K02963]
* rpsS (JVX98_15065): 30S ribosomal protein S19 [K02965]
* rpsT (JVX98_20570): 30S ribosomal protein S20 [K02968]
* JVX98_04075: 30S ribosomal protein S21 [K02970]
* JVX98_09470: 30S ribosomal protein S21 [K02970]
* JVX98_24870: 30S ribosomal protein S21 [K02970]
* rplA (JVX98_15140): 50S ribosomal protein L1 [K02863]
* rplB (JVX98_15070): 50S ribosomal protein L2 [K02886]
* rplC (JVX98_15085): 50S ribosomal protein L3 [K02906]
* rplD (JVX98_15080): 50S ribosomal protein L4 [K02926]
* rplE (JVX98_15025): 50S ribosomal protein L5 [K02931]
* rplF (JVX98_15010): 50S ribosomal protein L6 [K02933]
* rplI (JVX98_16290): 50S ribosomal protein L9 [K02939]
* rplJ (JVX98_15135): 50S ribosomal protein L10 [K02864]
* rplK (JVX98_15145): 50S ribosomal protein L11 [K02867]
* rplL (JVX98_15130): 50S ribosomal protein L7/L12 [K02935]
* rplM (JVX98_15700): 50S ribosomal protein L13 [K02871]
* rplN (JVX98_15035): 50S ribosomal protein L14 [K02874]
* JVX98_14990: 50S ribosomal protein L15 [K02876]
* rplP (JVX98_15050): 50S ribosomal protein L16 [K02878]
* rplQ (JVX98_14960): 50S ribosomal protein L17 [K02879]
* rplR (JVX98_15005): 50S ribosomal protein L18 [K02881]
* rplS (JVX98_23210): 50S ribosomal protein L19 [K02884]
* rplT (JVX98_21150): 50S ribosomal protein L20 [K02887]
* rplU (JVX98_23550): 50S ribosomal protein L21 [K02888]
* rplV (JVX98_15060): 50S ribosomal protein L22 [K02890]
* JVX98_15075: 50S ribosomal protein L23 [K02892]
* rplX (JVX98_15030): 50S ribosomal protein L24 [K02895]
* JVX98_27835: 50S ribosomal protein L25/general stress protein Ctc [K02897]
* rpmA (JVX98_23545): 50S ribosomal protein L27 [K02899]
* rpmB (JVX98_25875): 50S ribosomal protein L28 [K02902]
* rpmC (JVX98_15045): 50S ribosomal protein L29 [K02904]
* rpmD (JVX98_14995): 50S ribosomal protein L30 [K02907]
* rpmE (JVX98_25305): 50S ribosomal protein L31 [K02909]
* JVX98_22925: 50S ribosomal protein L32 [K02911]
* rpmG (JVX98_15410): 50S ribosomal protein L33 [K02913]
* rpmH (JVX98_20120): 50S ribosomal protein L34 [K02914]
* rpmI (JVX98_21155): 50S ribosomal protein L35 [K02916]
* ykgO (JVX98_25230): type [K02919]

This pathway is Ribosome - Ensifer sp. PDNC004.
KEGG pathway enp03010
Class: Genetic Information Processing > Translation
